MapMan bin: Cell cycle organisation > DNA replication > maturation > auxiliary factor (JHS1/DNA2)
Species: Glycine max
Database: MapMan bin assignment (PLAZA 5.0)
Identifier: 13.2.4.4
Parent bin: Cell cycle organisation > DNA replication > maturation

Genes assigned to this bin (1):
- LOC100799415 (DNA replication ATP-dependent helicase/nuclease JHS1)
